# Lysine degradation - Kosakonia styphnolobii
KEGG pathway ksy00310
Organism: Kosakonia styphnolobii (Prokaryotes > Bacteria > Enterobacteria > Kosakonia)
Projected from a reference pathway through KEGG orthologs, so not all of it need apply to this organism.
Only part of this genome's gene assignments is listed here.
Class: Metabolism > Amino acid metabolism

[Reactions]
Crotonoyl-CoA => (S)-3-Hydroxybutanoyl-CoA. (S)-3-Hydroxybutanoyl-CoA <=> Crotonoyl-CoA + H2O (R03026, EC 4.2.1.17). Catalysed by 3-hydroxyacyl-CoA dehydrogenase / enoyl-CoA hydratase / 3-hydroxybutyryl-CoA epimerase / enoyl-CoA isomerase: fadB (Q5705_19210).
(S)-3-Hydroxybutanoyl-CoA <=> Acetoacetyl-CoA. (S)-3-Hydroxybutanoyl-CoA + NAD+ <=> Acetoacetyl-CoA + NADH + H+ (R01975, EC 1.1.1.35). Catalysed by 3-hydroxyacyl-CoA dehydrogenase / enoyl-CoA hydratase / 3-hydroxybutyryl-CoA epimerase / enoyl-CoA isomerase: fadB.
[Dihydrolipoyllysine-residue succinyltransferase] S-glutaryldihydrolipoyllysine => Glutaryl-CoA. Glutaryl-CoA + Enzyme N6-(dihydrolipoyl)lysine <=> CoA + [Dihydrolipoyllysine-residue succinyltransferase] S-glutaryldihydrolipoyllysine (R02571, EC 2.3.1.61). Catalysed by 2-oxoglutarate dehydrogenase E2 component (dihydrolipoamide succinyltransferase): odhB (Q5705_07330).
Enzyme N6-(dihydrolipoyl)lysine => Enzyme N6-(lipoyl)lysine. Enzyme N6-(dihydrolipoyl)lysine + NAD+ <=> Enzyme N6-(lipoyl)lysine + NADH + H+ (R07618, EC 1.8.1.4). Catalysed by dihydrolipoyl dehydrogenase: lpdA (Q5705_12650).
Cadaverine => 5-Aminopentanal. Cadaverine + 2-Oxoglutarate <=> 5-Aminopentanal + L-Glutamate (R12214, EC 2.6.1.82). Catalysed by putrescine aminotransferase: ygjG (Q5705_14115).
5-Aminopentanal => 5-Aminopentanoate. 5-Aminopentanal + NAD+ + H2O <=> 5-Aminopentanoate + NADH + H+ (R12215, EC 1.2.1.19). Catalysed by aminobutyraldehyde dehydrogenase: patD (Q5705_02280).
